# Polyketide sugar unit biosynthesis - Ralstonia mannitolilytica
KEGG pathway rmn00523
Organism: Ralstonia mannitolilytica (Prokaryotes > Bacteria > Betaproteobacteria > Ralstonia)
The steps and any description are KEGG's general ones. This genome's genes are matched to them by orthology.
Only part of this genome's gene assignments is listed here.
Class: Metabolism > Metabolism of terpenoids and polyketides

dTDP-L-Rha biosynthesis, Glc-1P => dTDP-L-Rha (module M00793, complete in this genome)
1. D-Glucose 1-phosphate => dTDP-glucose. dTTP + D-Glucose 1-phosphate <=> Diphosphate + dTDP-glucose (R02328, EC 2.7.7.24). Catalysed by glucose-1-phosphate thymidylyltransferase: TK49_07475.
2. dTDP-glucose => dTDP-4-oxo-6-deoxy-D-glucose. dTDP-glucose <=> dTDP-4-oxo-6-deoxy-D-glucose + H2O (R06513, EC 4.2.1.46). Catalysed by dTDP-glucose 4,6-dehydratase: TK49_07465.
3. dTDP-4-oxo-6-deoxy-D-glucose <=> dTDP-4-dehydro-beta-L-rhamnose (R06514, EC 5.1.3.13). Catalysed by dTDP-4-dehydrorhamnose 3,5-epimerase: TK49_07480.
4. dTDP-4-dehydro-beta-L-rhamnose => dTDP-L-rhamnose. dTDP-L-rhamnose + NADP+ <=> dTDP-4-dehydro-beta-L-rhamnose + NADPH + H+ (R02777, EC 1.1.1.133). Catalysed by dTDP-4-dehydrorhamnose reductase: TK49_07470.

Modules complete in this genome
- dTDP-L-Rha biosynthesis, Glc-1P => dTDP-L-Rha (M00793)
